A KEGG organism pathway
Organism: Neoundibacterium piscinae (Prokaryotes > Bacteria > Betaproteobacteria > Neoundibacterium)
Derived from the reference map by orthology, which does not show that the pathway is active here.

Reaction sequence 1
1. IMP => Xanthosine 5'-phosphate. IMP + NAD+ + H2O <=> Xanthosine 5'-phosphate + NADH + H+ (R01130, EC 1.1.1.205). Catalysed by IMP dehydrogenase: guaB (EJG51_001885).
2. Xanthosine 5'-phosphate => GMP. ATP + Xanthosine 5'-phosphate + Ammonia <=> AMP + Diphosphate + GMP (R01230, EC 6.3.5.2). Catalysed by GMP synthase (glutamine-hydrolysing): guaA (EJG51_001895). Alternatively: ATP + Xanthosine 5'-phosphate + L-Glutamine + H2O <=> AMP + Diphosphate + GMP + L-Glutamate (R01231, EC 6.3.5.2). Catalysed by GMP synthase (glutamine-hydrolysing): guaA.
3. GMP <=> GDP. ATP + GMP <=> ADP + GDP (R00332, EC 2.7.4.8). Catalysed by guanylate kinase: gmk (EJG51_002260).
4. GDP <=> GTP. ATP + GDP <=> ADP + GTP (R00330, EC 2.7.4.6). Catalysed by nucleoside-diphosphate kinase: ndk (EJG51_004840).

Reaction sequence 2
1. IMP => N6-(1,2-Dicarboxyethyl)-AMP. GTP + IMP + L-Aspartate <=> GDP + Orthophosphate + N6-(1,2-Dicarboxyethyl)-AMP (R01135, EC 6.3.4.4). Catalysed by adenylosuccinate synthase: EJG51_004765.
2. N6-(1,2-Dicarboxyethyl)-AMP => AMP. N6-(1,2-Dicarboxyethyl)-AMP <=> Fumarate + AMP (R01083, EC 4.3.2.2). Catalysed by adenylosuccinate lyase: purB (EJG51_015360).
3. AMP <=> ADP. ATP + AMP <=> 2 ADP (R00127, EC 2.7.4.3). Catalysed by adenylate kinase: adk (EJG51_018675).
4. ADP <=> ATP. ATP + NDP <=> ADP + Nucleoside triphosphate (R00331, EC 2.7.4.6). Catalysed by nucleoside-diphosphate kinase: ndk.

Reaction sequence 3 (genes listed for only part of it)
1. 5-Phospho-alpha-D-ribose 1-diphosphate + L-Glutamine => 5-Phosphoribosylamine. 5-Phosphoribosylamine + Diphosphate + L-Glutamate <=> L-Glutamine + 5-Phospho-alpha-D-ribose 1-diphosphate + H2O (R01072, EC 2.4.2.14). Catalysed by amidophosphoribosyltransferase: purF (EJG51_001385).
2. 5-Phosphoribosylamine => 5'-Phosphoribosylglycinamide. ATP + 5-Phosphoribosylamine + Glycine <=> ADP + Orthophosphate + 5'-Phosphoribosylglycinamide (R04144, EC 6.3.4.13). Catalysed by phosphoribosylamine---glycine ligase: purD (EJG51_007440).
3. 5'-Phosphoribosylglycinamide => 5'-Phosphoribosyl-N-formylglycinamide. 10-Formyltetrahydrofolate + 5'-Phosphoribosylglycinamide <=> Tetrahydrofolate + 5'-Phosphoribosyl-N-formylglycinamide (R04325, EC 2.1.2.2). Catalysed by phosphoribosylglycinamide formyltransferase 1: EJG51_018705. Alternatively: Formate + ATP + 5'-Phosphoribosylglycinamide <=> ADP + Orthophosphate + 5'-Phosphoribosyl-N-formylglycinamide (R06974, EC 6.3.1.21). Catalysed by phosphoribosylglycinamide formyltransferase 2: purT (EJG51_018505).
4. 5'-Phosphoribosyl-N-formylglycinamide => 2-(Formamido)-N1-(5'-phosphoribosyl)acetamidine. Reaction R04463. No gene is listed for this step.
5. 2-(Formamido)-N1-(5'-phosphoribosyl)acetamidine => Aminoimidazole ribotide. ATP + 2-(Formamido)-N1-(5'-phosphoribosyl)acetamidine <=> ADP + Orthophosphate + Aminoimidazole ribotide (R04208, EC 6.3.3.1). Catalysed by phosphoribosylformylglycinamidine cyclo-ligase: purM (EJG51_017380).
6. Aminoimidazole ribotide => 5-Carboxyamino-1-(5-phospho-D-ribosyl)imidazole. ATP + Aminoimidazole ribotide + HCO3- <=> ADP + Orthophosphate + 5-Carboxyamino-1-(5-phospho-D-ribosyl)imidazole (R07404, EC 6.3.4.18). Catalysed by 5-(carboxyamino)imidazole ribonucleotide synthase: EJG51_006385.
7. 5-Carboxyamino-1-(5-phospho-D-ribosyl)imidazole <=> 1-(5-Phospho-D-ribosyl)-5-amino-4-imidazolecarboxylate (R07405, EC 5.4.99.18). Catalysed by 5-(carboxyamino)imidazole ribonucleotide mutase: purE (EJG51_006390).
8. 1-(5-Phospho-D-ribosyl)-5-amino-4-imidazolecarboxylate <=> 1-(5'-Phosphoribosyl)-5-amino-4-(N-succinocarboxamide)-imidazole. ATP + 1-(5-Phospho-D-ribosyl)-5-amino-4-imidazolecarboxylate + L-Aspartate <=> ADP + Orthophosphate + 1-(5'-Phosphoribosyl)-5-amino-4-(N-succinocarboxamide)-imidazole (R04591, EC 6.3.2.6). Catalysed by phosphoribosylaminoimidazole-succinocarboxamide synthase: EJG51_006395.
9. 1-(5'-Phosphoribosyl)-5-amino-4-(N-succinocarboxamide)-imidazole <=> 1-(5'-Phosphoribosyl)-5-amino-4-imidazolecarboxamide. 1-(5'-Phosphoribosyl)-5-amino-4-(N-succinocarboxamide)-imidazole <=> Fumarate + 1-(5'-Phosphoribosyl)-5-amino-4-imidazolecarboxamide (R04559, EC 4.3.2.2). Catalysed by adenylosuccinate lyase: purB.
10. 1-(5'-Phosphoribosyl)-5-amino-4-imidazolecarboxamide => 1-(5'-Phosphoribosyl)-5-formamido-4-imidazolecarboxamide. 10-Formyltetrahydrofolate + 1-(5'-Phosphoribosyl)-5-amino-4-imidazolecarboxamide <=> Tetrahydrofolate + 1-(5'-Phosphoribosyl)-5-formamido-4-imidazolecarboxamide (R04560, EC 2.1.2.3). Catalysed by phosphoribosylaminoimidazolecarboxamide formyltransferase / IMP cyclohydrolase: purH (EJG51_015675).
11. 1-(5'-Phosphoribosyl)-5-formamido-4-imidazolecarboxamide <=> IMP. IMP + H2O <=> 1-(5'-Phosphoribosyl)-5-formamido-4-imidazolecarboxamide (R01127, EC 3.5.4.10). Catalysed by phosphoribosylaminoimidazolecarboxamide formyltransferase / IMP cyclohydrolase: purH.

Reaction sequence 4
1. ADP => dADP. dADP + Thioredoxin disulfide + H2O <=> Thioredoxin + ADP (R02017, EC 1.17.4.1). Catalysed by ribonucleoside-diphosphate reductase beta chain: EJG51_008595.
2. dADP <=> dATP. ATP + dADP <=> ADP + dATP (R01137, EC 2.7.4.6). Catalysed by nucleoside-diphosphate kinase: ndk.
3. New starting compound: GDP => dGDP. dGDP + Thioredoxin disulfide + H2O <=> GDP + Thioredoxin (R02019, EC 1.17.4.1). Catalysed by ribonucleoside-diphosphate reductase beta chain: EJG51_008595.
4. dGDP <=> dGTP. ATP + dGDP <=> ADP + dGTP (R01857, EC 2.7.4.6). Catalysed by nucleoside-diphosphate kinase: ndk.
5. New starting compound: CDP => dCDP. dCDP + Thioredoxin disulfide + H2O <=> Thioredoxin + CDP (R02024, EC 1.17.4.1). Catalysed by ribonucleoside-diphosphate reductase beta chain: EJG51_008595.
6. dCDP => dCTP. ATP + dCDP <=> ADP + dCTP (R02326, EC 2.7.4.6). Catalysed by nucleoside-diphosphate kinase: ndk.
7. New starting compound: UDP => dUDP. dUDP + Thioredoxin disulfide + H2O <=> Thioredoxin + UDP (R02018, EC 1.17.4.1). Catalysed by ribonucleoside-diphosphate reductase beta chain: EJG51_008595.
8. dUDP => dUTP. ATP + dUDP <=> ADP + dUTP (R02331, EC 2.7.4.6). Catalysed by nucleoside-diphosphate kinase: ndk.

Reaction sequence 5
1. GMP => Guanosine. GMP + H2O <=> Guanosine + Orthophosphate (R01227, EC 3.1.3.5). Catalysed by 5'-nucleotidase: EJG51_010290; 5'/3'-nucleotidase: surE (EJG51_000495).
2. Guanosine <=> Guanine. Guanosine + Orthophosphate <=> Guanine + alpha-D-Ribose 1-phosphate (R02147, EC 2.4.2.1). Catalysed by purine/pyrimidine-nucleoside phosphorylase: EJG51_018845.
3. Guanine => Xanthine. Guanine + H2O <=> Xanthine + Ammonia (R01676, EC 3.5.4.3). Catalysed by guanine deaminase: guaD (EJG51_010790).
4. Xanthine => Urate. Xanthine + NAD+ + H2O <=> Urate + NADH + H+ (R02103, EC 1.17.1.4). Catalysed by xanthine dehydrogenase small subunit: xdhA (EJG51_010805).

Further reactions
IMP => Inosine. IMP + H2O <=> Inosine + Orthophosphate (R01126, EC 3.1.3.5). Catalysed by 5'-nucleotidase: EJG51_010290; 5'/3'-nucleotidase: surE.
AMP => Adenosine. AMP + H2O <=> Adenosine + Orthophosphate (R00183, EC 3.1.3.5). Catalysed by 5'-nucleotidase: EJG51_010290; 5'/3'-nucleotidase: surE.
Inosine <=> Hypoxanthine. Inosine + Orthophosphate <=> Hypoxanthine + alpha-D-Ribose 1-phosphate (R01863, EC 2.4.2.1). Catalysed by purine/pyrimidine-nucleoside phosphorylase: EJG51_018845.
Hypoxanthine => Xanthine. Hypoxanthine + NAD+ + H2O <=> Xanthine + NADH + H+ (R01768, EC 1.17.1.4). Catalysed by xanthine dehydrogenase small subunit: xdhA.
5-Hydroxyisourate => 5-Hydroxy-2-oxo-4-ureido-2,5-dihydro-1H-imidazole-5-carboxylate. 5-Hydroxyisourate + H2O <=> 5-Hydroxy-2-oxo-4-ureido-2,5-dihydro-1H-imidazole-5-carboxylate (R06601, EC 3.5.2.17). Catalysed by 5-hydroxyisourate hydrolase: uraH (EJG51_010770).
(S)-Allantoin <=> Allantoate. (S)-Allantoin + H2O <=> Allantoate (R02425, EC 3.5.2.5). Catalysed by allantoinase: puuE (EJG51_010765).
D-Ribose 5-phosphate => 5-Phospho-alpha-D-ribose 1-diphosphate. ATP + D-Ribose 5-phosphate <=> AMP + 5-Phospho-alpha-D-ribose 1-diphosphate (R01049, EC 2.7.6.1). Catalysed by ribose-phosphate pyrophosphokinase: EJG51_005065, EJG51_008510.
1-(5'-Phosphoribosyl)-5-amino-4-imidazolecarboxamide <=> 5-Amino-4-imidazolecarboxyamide. 1-(5'-Phosphoribosyl)-5-amino-4-imidazolecarboxamide + Diphosphate <=> 5-Amino-4-imidazolecarboxyamide + 5-Phospho-alpha-D-ribose 1-diphosphate (R04378, EC 2.4.2.7). Catalysed by adenine phosphoribosyltransferase: EJG51_008640.
AMP => Adenine. AMP + H2O <=> Adenine + D-Ribose 5-phosphate (R00182, EC 3.2.2.4). Catalysed by pyrimidine/purine-5'-nucleotide nucleosidase: EJG51_018625.
dAMP <=> dADP. ATP + dAMP <=> ADP + dADP (R01547, EC 2.7.4.3). Catalysed by adenylate kinase: adk.
dAMP <=> Deoxyadenosine. dAMP + H2O <=> Deoxyadenosine + Orthophosphate (R02088, EC 3.1.3.5). Catalysed by 5'-nucleotidase: EJG51_010290; 5'/3'-nucleotidase: surE.
AMP <=> Adenine. AMP + Diphosphate <=> Adenine + 5-Phospho-alpha-D-ribose 1-diphosphate (R00190, EC 2.4.2.7). Catalysed by adenine phosphoribosyltransferase: EJG51_008640.
Adenosine <=> Adenine. Adenosine + Orthophosphate <=> Adenine + alpha-D-Ribose 1-phosphate (R01561, EC 2.4.2.1). Catalysed by purine/pyrimidine-nucleoside phosphorylase: EJG51_018845.
Xanthosine 5'-phosphate => Xanthosine. Xanthosine 5'-phosphate + H2O <=> Xanthosine + Orthophosphate (R02719, EC 3.1.3.5). Catalysed by 5'-nucleotidase: EJG51_010290; 5'/3'-nucleotidase: surE.
Xanthosine <=> Xanthine. Xanthosine + Orthophosphate <=> Xanthine + alpha-D-Ribose 1-phosphate (R02297, EC 2.4.2.1). Catalysed by purine/pyrimidine-nucleoside phosphorylase: EJG51_018845.
Urea => HCO3- + Ammonia. Urea + 2 H2O <=> HCO3- + 2 Ammonia (R13420, EC 3.5.1.5). Catalysed by urease subunit alpha: ureC (EJG51_017505); urease subunit beta: EJG51_017500; urease subunit gamma: EJG51_017495.
P1,P4-Bis(5'-adenosyl)tetraphosphate => ADP. P1,P4-Bis(5'-adenosyl)tetraphosphate + H2O <=> 2 ADP (R00125, EC 3.6.1.41). Catalysed by bis(5'-nucleosyl)-tetraphosphatase (symmetrical): EJG51_017110.
GMP => IMP. IMP + Ammonia + NADP+ <=> GMP + NADPH + H+ (R01134, EC 1.7.1.7). Catalysed by GMP reductase: EJG51_009120.
dGTP => dGMP. dGTP + H2O <=> dGMP + Diphosphate (R01855, EC 3.6.1.-). Catalysed by XTP/dITP diphosphohydrolase: rdgB (EJG51_002285).
dGMP <=> Deoxyguanosine. dGMP + H2O <=> Deoxyguanosine + Orthophosphate (R01968, EC 3.1.3.5). Catalysed by 5'-nucleotidase: EJG51_010290; 5'/3'-nucleotidase: surE.
dGMP <=> dGDP. ATP + dGMP <=> ADP + dGDP (R02090, EC 2.7.4.8). Catalysed by guanylate kinase: gmk.
N6-Succino-2-amino-2'-deoxyadenylate => dZMP. N6-Succino-2-amino-2'-deoxyadenylate <=> dZMP + Fumarate (R12851, EC 4.3.2.2). Catalysed by adenylosuccinate lyase: purB.
dZMP => dZDP. dZMP + ATP <=> dZDP + ADP (R12852, EC 2.7.4.8). Catalysed by guanylate kinase: gmk.
dZDP => dZTP. dZDP + ATP <=> dZTP + ADP (R12853, EC 2.7.4.6). Catalysed by nucleoside-diphosphate kinase: ndk.
dGTP => Deoxyguanosine. dGTP + H2O <=> Deoxyguanosine + Triphosphate (R01856, EC 3.1.5.1). Catalysed by dGTPase: EJG51_008695.
GTP => Guanosine 3'-diphosphate 5'-triphosphate. ATP + GTP <=> AMP + Guanosine 3'-diphosphate 5'-triphosphate (R00429, EC 2.7.6.5). Catalysed by GTP pyrophosphokinase: EJG51_005615; GTP diphosphokinase / guanosine-3',5'-bis(diphosphate) 3'-diphosphatase: EJG51_002250.
Guanosine 3'-diphosphate 5'-triphosphate <=> Guanosine 3',5'-bis(diphosphate). Guanosine 3'-diphosphate 5'-triphosphate + H2O <=> Guanosine 3',5'-bis(diphosphate) + Orthophosphate (R03409, EC 3.6.1.11, 3.6.1.40). Catalysed by exopolyphosphatase / guanosine-5'-triphosphate,3'-diphosphate pyrophosphatase: EJG51_016225.
Guanosine 3',5'-bis(diphosphate) <=> GDP. Guanosine 3',5'-bis(diphosphate) + H2O <=> GDP + Diphosphate (R00336, EC 3.1.7.2). Catalysed by GTP diphosphokinase / guanosine-3',5'-bis(diphosphate) 3'-diphosphatase: EJG51_002250.
IDP <=> ITP. ATP + IDP <=> ADP + ITP (R00722, EC 2.7.4.6). Catalysed by nucleoside-diphosphate kinase: ndk.
ITP => IMP. ITP + H2O <=> IMP + Diphosphate (R00720, EC 3.6.1.66). Catalysed by XTP/dITP diphosphohydrolase: rdgB.
ADP-ribose => D-Ribose 5-phosphate. ADP-ribose + H2O <=> AMP + D-Ribose 5-phosphate (R01054, EC 3.6.1.13, 3.6.1.-). Catalysed by ADP-ribose diphosphatase: EJG51_005670.
alpha-D-Ribose 1-phosphate <=> D-Ribose 5-phosphate (R01057, EC 5.4.2.2). Catalysed by phosphomannomutase / phosphoglucomutase: EJG51_016680.
XTP => Xanthosine 5'-phosphate. XTP + H2O <=> Xanthosine 5'-phosphate + Diphosphate (R02720, EC 3.6.1.66). Catalysed by XTP/dITP diphosphohydrolase: rdgB.
dIDP <=> dITP. ATP + dIDP <=> ADP + dITP (R03530, EC 2.7.4.6). Catalysed by nucleoside-diphosphate kinase: ndk.
dITP => 2'-Deoxyinosine 5'-phosphate. dITP + H2O <=> 2'-Deoxyinosine 5'-phosphate + Diphosphate (R03531, EC 3.6.1.66). Catalysed by XTP/dITP diphosphohydrolase: rdgB.
3'-AMP => Adenosine. 3'-AMP + H2O <=> Adenosine + Orthophosphate (R01562, EC 3.1.3.6). Catalysed by 5'/3'-nucleotidase: surE.
Guanosine 3'-phosphate => Guanosine. Guanosine 3'-phosphate + H2O <=> Guanosine + Orthophosphate (R02148, EC 3.1.3.6). Catalysed by 5'/3'-nucleotidase: surE.
Sulfate => Adenylyl sulfate. ATP + Sulfate <=> Diphosphate + Adenylyl sulfate (R00529, EC 2.7.7.4). Catalysed by sulfate adenylyltransferase subunit 1: EJG51_006945; sulfate adenylyltransferase subunit 2: cysD (EJG51_006940).

The pathway described above: Purine metabolism - Neoundibacterium piscinae
KEGG pathway upi00230
Class: Metabolism > Nucleotide metabolism

Modules complete in this genome
Adenine ribonucleotide biosynthesis, IMP => ADP,ATP (M00049)
Guanine ribonucleotide biosynthesis, IMP => GDP,GTP (M00050)
PRPP biosynthesis, ribose-5P => PRPP (M00005)
